CMP-3-deoxy-D-manno-octulosonate biosynthesis in Idiomarina fontislapidosi

Class: Nucleotide-sugar biosynthesis. Proteins placed by automatic annotation (unreviewed entries).

Sub-pathway: CMP-3-deoxy-D-manno-octulosonate from 3-deoxy-D-manno-octulosonate and CTP
Step 1 of 1: 3-deoxy-manno-octulosonate cytidylyltransferase (EC 2.7.7.38). Genes: kdsB (CWE25_03170, A0A432Y932)
  3-deoxy-alpha-D-manno-oct-2-ulosonate + CTP = CMP-3-deoxy-beta-D-manno-octulosonate + diphosphate [RHEA:23448]
